Organism: Methylacidiphilum kamchatkense Kam1, genome GCF_007475525.1 (Verrucomicrobiota); 20 of 21 orthologous groups of one pathway present.

- RpsA, Ribosomal protein S1 (COG0539): kam1_RS04995 (WP_039721633.1, 558 aa)
- RpsC, Ribosomal protein S3 (COG0092): kam1_RS03750 (WP_039721835.1, 215 aa)
- RpsD, Ribosomal protein S4 or related protein (COG0522): kam1_RS06765 (WP_039720616.1, 202 aa)
- RpsE, Ribosomal protein S5 (COG0098): kam1_RS03805 (WP_172616773.1, 156 aa)
- RpsF, Ribosomal protein S6 (COG0360): kam1_RS07240 (WP_039720556.1, 111 aa)
- RpsG, Ribosomal protein S7 (COG0049): kam1_RS03705 (WP_172616772.1, 157 aa)
- RpsH, Ribosomal protein S8 (COG0096): kam1_RS03790 (WP_039721831.1, 128 aa)
- RpsI, Ribosomal protein S9 (COG0103): kam1_RS00520 (WP_052250555.1, 134 aa)
- RpsJ, Ribosomal protein S10 (COG0051): kam1_RS03715 (WP_039721840.1, 101 aa)
- RpsK, Ribosomal protein S11 (COG0100): kam1_RS06770 (WP_134391290.1, 125 aa)
- RpsL, Ribosomal protein S12 (COG0048): kam1_RS03700 (WP_039721842.1, 141 aa)
- RpsM, Ribosomal protein S13 (COG0099): kam1_RS06775 (WP_009058371.1, 131 aa)
- RpsN, Ribosomal protein S14 (COG0199): kam1_RS03785 (WP_039721832.1, 61 aa)
- RpsO, Ribosomal protein S15P/S13E (COG0184): kam1_RS00910 (WP_052250568.1, 88 aa)
- RpsP, Ribosomal protein S16 (COG0228): kam1_RS05915 (WP_039722265.1, 85 aa)
- RpsQ, Ribosomal protein S17 (COG0186): kam1_RS03765 (WP_039721880.1, 93 aa)
- RpsR, Ribosomal protein S18 (COG0238): kam1_RS04810 (WP_134390553.1, 83 aa)
- RpsS, Ribosomal protein S19 (COG0185): kam1_RS03740 (WP_009061276.1, 91 aa)
- RpsT, Ribosomal protein S20 (COG0268): kam1_RS06790 (WP_039720614.1, 89 aa)
- RpsU, Ribosomal protein S21 (COG0828): kam1_RS02860 (WP_009060067.1, 61 aa)
Not found in this genome: RpsB (COG0052)

Pathway or system: Ribosome 30S subunit.
